Organism: Hydnomerulius pinastri MD-312. Proteins placed by automatic annotation (unreviewed entries).

Sub-pathway: phosphatidylethanolamine from CDP-diacylglycerol
Step 2 of 2: phosphatidylserine decarboxylase (EC 4.1.1.65). Genes: PSD2 (HYDPIDRAFT_177428, A0A0C9V4E2), PSD1 (HYDPIDRAFT_102005, A0A0C9VMA4)
  a 1,2-diacyl-sn-glycero-3-phospho-L-serine + H(+) = a 1,2-diacyl-sn-glycero-3-phosphoethanolamine + CO2 [RHEA:20828]

Not placed at a step:
Other members. Genes: HYDPIDRAFT_153053 (A0A0C9WGB0)

Pathway: phosphatidylethanolamine biosynthesis (phospholipid metabolism) in Hydnomerulius pinastri MD-312.
